Protein modification > glycosylation > N-linked glycosylation
Beta vulgaris subsp. vulgaris, MapMan bin assignment (MapMan store resource 534)

Identifier: 18.1.1
Parent bin: Protein modification > glycosylation
Child terms with annotated genes: Protein modification > glycosylation > N-linked glycosylation > dolichol-phosphate biosynthesis (7); Protein modification > glycosylation > N-linked glycosylation > DPMS dolichol-phosphate-mannose synthase complex (3); Protein modification > glycosylation > N-linked glycosylation > dolichol-phosphate-glucose synthase (ALG5) (2); Protein modification > glycosylation > N-linked glycosylation > dolichol-phosphate-linked oligosaccharide precursor assembly (18); Protein modification > glycosylation > N-linked glycosylation > oligosaccharyl transferase (OST) complex (12); Protein modification > glycosylation > N-linked glycosylation > complex N-glycan maturation (12); Protein modification > glycosylation > N-linked glycosylation > paucimannosidic N-glycan formation (3)

Protein modification > glycosylation > N-linked glycosylation > dolichol-phosphate biosynthesis (7):
bv9_217680_syyg bv9_205450_nqku bv5_102540_koru bv7_174710_cewn bv7_172260_kauc bv_011620_efmr bv5_102550_jwey

Protein modification > glycosylation > N-linked glycosylation > DPMS dolichol-phosphate-mannose synthase complex (3):
bv4_085190_omnk, bv5_106930_ymyk, bv7_178950_symq

Protein modification > glycosylation > N-linked glycosylation > dolichol-phosphate-glucose synthase (ALG5) (2):
bv2_045850_zhrq, bv2_024670_tofd

Protein modification > glycosylation > N-linked glycosylation > dolichol-phosphate-linked oligosaccharide precursor assembly (18):
bv8_186750_ihyw, bv9_203860_ewyw, bv_022100_xndz, bv7_170590_mqop, bv7_164500_ktip, bv1_017260_frxk, bv_005720_neoc, bv4_085810_guff, bv2_027550_rfuu, bv4_097180_ioau, bv8_186740_eezq, bv_010730_pnqp, bv3_062200_tsph, bv2_023540_zsgh, bv3_063130_mqkm, bv_038610_nzci, bv2_026740_ndyw, bv1_017550_eitc

Protein modification > glycosylation > N-linked glycosylation > oligosaccharyl transferase (OST) complex (12):
bv1_014210_ozes, bv1_017490_peju, bv2_037750_dxkc, bv2_038230_uakr, bv5_109010_kqwg, bv6_137840_fria, bv8_188740_oiuk, bv8_191210_tepy, bv8_197180_gioq, bv8_200140_nwdg, bv9_217810_ezfd, bv_008740_tmsg

Protein modification > glycosylation > N-linked glycosylation > complex N-glycan maturation (12):
- bv1_001180_ptoj
- bv2_025740_uusf
- bv2_026090_ysyf
- bv4_078610_pzrg
- bv4_089760_jesx
- bv4_089770_ekad
- bv6_151020_scty
- bv6_153790_tydx
- bv7_177650_uhzs
- bv9_206370_oxdd
- bv9_215610_ssjw
- bv9_218810_wdwr

Protein modification > glycosylation > N-linked glycosylation > paucimannosidic N-glycan formation (3):
- bv2_028320_mmxh
- bv2_037090_kkwp
- bv4_074520_efst
